RGPD4: predicted functional interactions
Reactome functional interaction network. Organism: Homo sapiens.

RGPD4 has a predicted functional interaction (classifier score) with RANBP2 (0.88), RGPD1 (0.90), RGPD2 (0.90), RGPD3 (0.95), RGPD8 (0.95).